EMBL GEMs bacterium JKG1: Cofactor and Prosthetic Group Biosynthesis
Organism: bacterium JKG1
121 reactions and 89 genes.
The model file names no subsystems; reactions are grouped by the subsystem or pathway that their identifiers have in BiGG, VMH, KEGG or MetaCyc, so a group may be only a fragment of its pathway.

- Chorismate + L-Glutamine => 4-amino-4-deoxychorismate + L-Glutamate in the cytosol. 4-amino-4-deoxychorismate synthase (EC 2.6.1.85), encoded by WP_026370694.1.
- 4-amino-4-deoxychorismate => 4-Aminobenzoate + H+ + Pyruvate in the cytosol. 4-aminobenzoate synthase (EC 4.1.3.38), encoded by WP_026370694.1 or WP_043097477.1.
- 4-Aminobenzoate + 6-hydroxymethyl-dihydropterin pyrophosphate => Dihydropteroate + Diphosphate in the cytosol. Dihydropteroate synthase (EC 2.5.1.15), encoded by WP_052344058.1.
- ATP + Dihydropteroate + L-Glutamate => ADP + 7,8-Dihydrofolate + H+ + Phosphate in the cytosol. Dihydrofolate synthase (EC 6.3.2.17), encoded by WP_029215339.1 or WP_052344058.1.
- 7,8-Dihydrofolate + H+ + NADPH <=> NADP+ + 5,6,7,8-Tetrahydrofolate in the cytosol. Dihydrofolate reductase (EC 1.5.1.3), no gene assigned.
- ATP + L-Glutamate + TRNA (Glu) => AMP + L-Glutamyl-tRNA(Glu) + Diphosphate in the cytosol. Glutamyl-tRNA synthetase (EC 6.1.1.24), encoded by WP_026369700.1 or WP_043097228.1.
- L-Glutamyl-tRNA(Glu) + H+ + NADPH => L-Glutamate 1-semialdehyde + NADP+ + TRNA (Glu) in the cytosol. Glutamyl-tRNA reductase (EC 1.2.1.70), encoded by WP_025746040.1.
- L-Glutamate 1-semialdehyde <=> 5-Amino-4-oxopentanoate in the cytosol. Glutamate-1-semialdehyde aminotransferase (EC 5.4.3.8), encoded by WP_025746031.1 or WP_026369581.1.
- 2 5-Amino-4-oxopentanoate => H+ + 2 H2O + Porphobilinogen in the cytosol. Porphobilinogen synthase (EC 4.2.1.24), encoded by WP_025746036.1.
- H2O + 4 Porphobilinogen => Hydroxymethylbilane + 4 Ammonium in the cytosol. Hydroxymethylbilane synthase (EC 4.3.1.8), encoded by WP_025746039.1.
- Hydroxymethylbilane => H2O + Uroporphyrinogen III in the cytosol. Uroporphyrinogen-III synthase (EC 4.2.1.75), encoded by WP_025746037.1.
- 2 S-Adenosyl-L-methionine + Uroporphyrinogen III => 2 S-Adenosyl-L-homocysteine + Dihydrosirohydrochlorin + H+ in the cytosol. Uroporphyrinogen methyltransferase (EC 2.1.1.107), encoded by WP_025746037.1.
- Dihydrosirohydrochlorin + NAD+ => H+ + NADH + Sirohydrochlorin in the cytosol. Sirohydrochlorin dehydrogenase (NAD) (EC 1.3.1.76), encoded by WP_025746041.1.
- Fe2+ + Sirohydrochlorin => 3 H+ + Siroheme in the cytosol. Sirohydrochlorin ferrochelatase (EC 4.99.1.4), encoded by WP_025746041.1.
- 4 H+ + Uroporphyrinogen III => 4 CO2 + Coproporphyrinogen III in the cytosol. Uroporphyrinogen decarboxylase (uroporphyrinogen III) (EC 4.1.1.37), no gene assigned.
- Coproporphyrinogen III + 2 H+ + O2 => 2 CO2 + 2 H2O + Protoporphyrinogen IX in the cytosol. Coproporphyrinogen oxidase (O2 required) (EC 1.3.3.3), encoded by WP_026370289.1.
- 1.5 O2 + Protoporphyrinogen IX => 3 H2O + Protoporphyrin in the cytosol. Protoporphyrinogen oxidase (aerobic) (EC 1.3.3.4), encoded by WP_026369291.1 or WP_026370073.1.
- Fe2+ + Protoporphyrin => 2 H+ + Protoheme in the cytosol. Ferrochelatase (EC 4.99.1.1), no gene assigned.
- Farnesyl diphosphate + H2O + Protoheme => Heme O + Diphosphate in the cytosol. Heme O synthase (EC 2.5.1.-), encoded by WP_043097014.1.
- L-Glutamate + 2-Oxo-3-hydroxy-4-phosphobutanoate <=> 2-Oxoglutarate + O-Phospho-4-hydroxy-L-threonine in the cytosol. O-Phospho-4-hydroxy-L-threonine:2-oxoglutarate aminotransferase (EC 2.6.1.52), no gene assigned.
- 1-deoxy-D-xylulose 5-phosphate + NAD+ + O-Phospho-4-hydroxy-L-threonine => CO2 + H+ + 2 H2O + NADH + Pyridoxine 5'-phosphate + Phosphate in the cytosol. Pyridoxine 5'-phosphate synthase, no gene assigned.
- O2 + Pyridoxine 5'-phosphate => Hydrogen peroxide + Pyridoxal 5'-phosphate in the cytosol. Pyridoxine 5'-phosphate oxidase (EC 1.4.3.5), encoded by WP_026370635.1 or WP_026370695.1.
- D-Alanine + Pyridoxal 5'-phosphate => Pyridoxamine 5'-phosphate + Pyruvate in the cytosol. D-alanine transaminase, encoded by WP_029214881.1.
- H2O + Pyridoxamine 5'-phosphate => Phosphate + Pyridoxamine in the cytosol. Hypothetical enyme (EC 3.1.3.74), encoded by WP_029214542.1.
- H2O + O2 + Pyridoxamine 5'-phosphate => Hydrogen peroxide + Ammonium + Pyridoxal 5'-phosphate in the cytosol. Pyridoxamine 5'-phosphate oxidase (EC 1.4.3.5), encoded by WP_026370635.1 or WP_026370695.1.
- L-Alanine + Pyridoxal 5'-phosphate => Pyridoxamine 5'-phosphate + Pyruvate in the cytosol. Alanine transaminase, encoded by WP_029214881.1.
- H2O + Pyridoxal 5'-phosphate => Phosphate + Pyridoxal in the cytosol. Pyridoxal 5-phosphate phosphatase (EC 3.1.3.74), encoded by WP_029214542.1 or WP_081752522.1.
- ATP + Pyridoxal => ADP + H+ + Pyridoxal 5'-phosphate in the cytosol. Pyridoxal kinase (EC 2.7.1.35), no gene assigned.
- H2O + Pyridoxine 5'-phosphate => Phosphate + Pyridoxine in the cytosol. Pyridoxine 5-phosphate phosphatase (EC 3.1.3.74), encoded by WP_029214542.1 or WP_081752522.1.
- ATP + Pyridoxine => ADP + H+ + Pyridoxine 5'-phosphate in the cytosol. Pyridoxine kinase (EC 2.7.1.35), no gene assigned.
- 2-Demethylmenaquinone 8 + S-Adenosyl-L-methionine => S-Adenosyl-L-homocysteine + H+ + Menaquinone 8 in the cytosol. S-adenosylmethione:2-demethylmenaquinone methyltransferase, encoded by WP_026370719.1.
- L-Aspartate + Menaquinone 8 => H+ + Iminoaspartate + Menaquinol 8 in the cytosol. L-aspartate oxidase, encoded by WP_025745732.1.
- Dihydroxyacetone phosphate + Iminoaspartate => 2 H2O + Phosphate + Quinolinate in the cytosol. Quinolinate synthase (EC 2.5.1.72), encoded by WP_025745733.1.
- 2 H+ + 5-Phospho-alpha-D-ribose 1-diphosphate + Quinolinate => CO2 + Nicotinate D-ribonucleotide + Diphosphate in the cytosol. Nicotinate-nucleotide diphosphorylase (carboxylating) (EC 2.4.2.19), encoded by WP_025745734.1.
- 5-amino-1-(5-phospho-D-ribosyl)imidazole + H2O => 4-Amino-2-methyl-5-phosphomethylpyrimidine + 2 Formate + 4 H+ in the cytosol. 4-amino-2-methyl-5-phosphomethylpyrimidine synthetase, encoded by WP_052343741.1.
- 4-Amino-2-methyl-5-phosphomethylpyrimidine + ATP => 2-Methyl-4-amino-5-hydroxymethylpyrimidine diphosphate + ADP in the cytosol. Phosphomethylpyrimidine kinase (EC 2.7.4.7), encoded by WP_026370604.1.
- 2-Methyl-4-amino-5-hydroxymethylpyrimidine diphosphate + H2O => 4-Amino-2-methyl-5-phosphomethylpyrimidine + H+ + Phosphate in the cytosol. 2-Methyl-4-amino-5-hydroxymethylpyrimidine diphosphatase, encoded by WP_081752509.1.
- 2-Methyl-4-amino-5-hydroxymethylpyrimidine diphosphate + 4-Methyl-5-(2-phosphoethyl)-thiazole + H+ => Diphosphate + Thiamin monophosphate in the cytosol. Thiamine-phosphate diphosphorylase (EC 2.5.1.3), encoded by WP_026370604.1 or WP_026370607.1.
- ATP + Thiamin monophosphate => ADP + Thiamine diphosphate in the cytosol. Thiamine-phosphate kinase (EC 2.7.4.16), encoded by WP_026370605.1.
- H2O + Thiamine diphosphate => H+ + Phosphate + Thiamin monophosphate in the cytosol. Thiamin pyrophosphatase (EC 3.6.1.15), encoded by WP_081752509.1.
- 2 H2O + Thiamine diphosphate => H+ + 2 Phosphate + Thiamin in the cytosol. Acidphosphatase (EC 3.1.3.2), no gene assigned.
- 5-amino-1-(5-phospho-D-ribosyl)imidazole + H2O + NAD+ => 4-Amino-2-methyl-5-phosphomethylpyrimidine + 2 Formate + 3 H+ + NADH in the cytosol. 4-amino-2-methyl-5-phosphomethylpyrimidine synthetase, encoded by WP_052343741.1.
- L-Aspartate + H+ => Beta-Alanine + CO2 in the cytosol. Aspartate 1-decarboxylase (EC 4.1.1.15), encoded by WP_081752626.1.
- Beta-Alanine + ATP + (R)-Pantoate => AMP + H+ + (R)-Pantothenate + Diphosphate in the cytosol. Pantothenate synthase (EC 6.3.2.1), encoded by WP_026369446.1 or WP_043097233.1.
- ATP + (R)-Pantothenate => D-4'-Phosphopantothenate + ADP + H+ in the cytosol. Pantothenate kinase (EC 2.7.1.33), encoded by WP_025745951.1 or WP_025745975.1.
- D-4'-Phosphopantothenate + CTP + L-Cysteine => N-((R)-4-Phosphopantothenoyl)-L-cysteine + CMP + H+ + Diphosphate in the cytosol. Phosphopantothenate-cysteine ligase (EC 6.3.2.5), encoded by WP_025745974.1.
- N-((R)-4-Phosphopantothenoyl)-L-cysteine + H+ => CO2 + Pantetheine 4'-phosphate in the cytosol. Phosphopantothenoylcysteine decarboxylase (EC 4.1.1.36), encoded by WP_025745974.1.
- ATP + H+ + Pantetheine 4'-phosphate => Dephospho-CoA + Diphosphate in the cytosol. Pantetheine-phosphate adenylyltransferase (EC 2.7.7.3), encoded by WP_026370827.1.
- ATP + Dephospho-CoA => ADP + CoA + H+ in the cytosol. Dephospho-CoA kinase (EC 2.7.1.24), encoded by WP_026370055.1.
- L-Aspartate + Ubiquinone-8 => H+ + Iminoaspartate + Ubiquinol-8 in the cytosol. L-aspartate oxidase, encoded by WP_025745732.1.
- L-Aspartate + Fumarate => H+ + Iminoaspartate + Succinate in the cytosol. L-aspartate oxidase (EC 1.5.99), encoded by WP_025745732.1.
- L-Aspartate + O2 => H+ + Hydrogen peroxide + Iminoaspartate in the cytosol. L-aspartate oxidase (EC 1.4.3.16), encoded by WP_025745732.1.
- Dethiobiotin + 2 Sulfur <=> Biotin + Hydrogen sulfide in the cytosol. Biotin synthase (EC 2.8.1.6), no gene assigned.
- GTP + H2O => Cyclic pyranopterin monophosphate + Diphosphate in the cytosol. Cyclic pyranopterin monophosphate synthase (EC 4.1.99.18), encoded by WP_026369262.1 and WP_081752927.1.
- Cyclic pyranopterin monophosphate + Cu2+ + 2 MoaD Protein with thiocarboxylate => 5 H+ + 2 MoaD Protein with carboxylate + Molybdopterin in the cytosol. Molybdopterin synthase, no gene assigned.
- ATP + H+ + MoaD Protein with carboxylate => MoaD Protein with bound AMP + Diphosphate in the cytosol. Molybdopterin synthase sulfurylase, no gene assigned.
- IscS with bound sulfur + MoaD Protein with bound AMP + NADH => AMP + IscS sulfur acceptor protein + MoaD Protein with thiocarboxylate + NAD+ in the cytosol. MoaD sulfuration (nadh, assumed), no gene assigned.
- L-Cysteine + IscS sulfur acceptor protein => L-Alanine + IscS with bound sulfur in the cytosol. ISC Cysteine desulfuration, encoded by WP_026370104.1.
- [2Fe-1S] desulfurated iron-sulfur cluster + IscS with bound sulfur + IscU scaffold protein => 4 H+ + IscS sulfur acceptor protein + IscU with bound [2Fe-2S] cluster in the cytosol. ISC [2Fe-2S] regeneration, encoded by WP_026370104.1 and WP_026370909.1.
- FADH2 + 2 Fe2+ + 2 IscS with bound sulfur + IscU with bound [2Fe-2S] cluster => FAD + 6 H+ + 2 IscS sulfur acceptor protein + IscU with two bound [2Fe-2S] clusters in the cytosol. ISC [2Fe-2S] Synthesis II, encoded by WP_026370104.1 and WP_026370909.1.
- FADH2 + 2 H+ + IscU with two bound [2Fe-2S] clusters => FAD + IscU with bound [4Fe-4S] cluster in the cytosol. ISC [4Fe-4S] Reduction, encoded by WP_026370909.1 or (WP_026370104.1 and WP_026370909.1).
- 4 H+ + IscU with bound [4Fe-4S] cluster => [4Fe-4S] iron-sulfur cluster + IscU scaffold protein in the cytosol. ISC [4Fe-4S] Transfer, encoded by WP_026370104.1 and WP_026370909.1.
- [4Fe-4S] iron-sulfur cluster + 2 S-Adenosyl-L-methionine + H+ + NAD+ + Octanoate (protein bound) => [2Fe-2S] iron-sulfur cluster + 2 5'-Deoxyadenosine + 2 Fe2+ + Lipoate (protein bound) + 2 L-Methionine + NADH in the cytosol. Lipoate synthase, encoded by WP_026369188.1.
- [2Fe-2S] iron-sulfur cluster + S-Adenosyl-L-methionine + Dethiobiotin => [2Fe-1S] desulfurated iron-sulfur cluster + Biotin + 5'-Deoxyadenosine + H+ + L-Methionine in the cytosol. Biotin synthase, no gene assigned.
- 5'-Deoxyadenosine + H2O => 5'-deoxyribose + Adenine in the cytosol. 5'-deoxyadenosine nuclosidase, no gene assigned.
- 4 H+ + IscU with bound [2Fe-2S] cluster => [2Fe-2S] iron-sulfur cluster + IscU scaffold protein in the cytosol. ISC [2Fe-2S] Transfer, encoded by WP_026370104.1 and WP_026370909.1.
- ATP + Dehydroglycine + 1-deoxy-D-xylulose 5-phosphate + H+ + IscS with bound sulfur + NADPH => 4-Methyl-5-(2-phosphoethyl)-thiazole + AMP + CO2 + 2 H2O + IscS sulfur acceptor protein + NADP+ + Diphosphate in the cytosol. Thiazole phosphate synthesis, no gene assigned.
- ATP + H+ + Molybdopterin => Adenylated molybdopterin + Diphosphate in the cytosol. Molybdopterin adenylyltransferase (EC 2.7.7.75), encoded by WP_026370918.1.
- Molybdenum cofactor + Adenylated molybdopterin => AMP + Bis-molybdenum cofactor + Cu2+ in the cytosol. Bis-molybdenum cofactor synthase, encoded by WP_081752761.1.
- Bis-molybdenum cofactor + GTP + H+ => Bis-molybdopterin mono-guanine dinucleotide + Diphosphate in the cytosol. Bis-molybdopterin guanine dinucleotide synthase (single GDP), encoded by WP_025745789.1.
- Bis-molybdopterin mono-guanine dinucleotide + GTP + H+ => Bis-molybdopterin guanine dinucleotide + Diphosphate in the cytosol. Bis-molybdopterin guanine dinucleotide synthase, encoded by WP_025745789.1.
- 2 H+ + Molybdate + Adenylated molybdopterin => AMP + Cu2+ + H2O + Molybdenum cofactor in the cytosol. Molybdenum cofactor synthase, encoded by WP_081752761.1.
- D-Ribulose 5-phosphate => 3,4-dihydroxy-2-butanone 4-phosphate + Formate + H+ in the cytosol. 3,4-Dihydroxy-2-butanone-4-phosphate synthase (EC 4.1.99.12), encoded by WP_026369604.1.
- 4-(1-D-Ribitylamino)-5-aminouracil + 3,4-dihydroxy-2-butanone 4-phosphate => 6,7-Dimethyl-8-(1-D-ribityl)lumazine + 2 H2O + Phosphate in the cytosol. Riboflavin synthase (EC 2.5.1.78), encoded by WP_026369605.1 or (WP_026369603.1 and WP_026369605.1).
- 2 6,7-Dimethyl-8-(1-D-ribityl)lumazine => 4-(1-D-Ribitylamino)-5-aminouracil + Riboflavin in the cytosol. Riboflavin synthase (EC 2.5.1.9), encoded by WP_026369603.1 or WP_026369605.1 or (WP_026369603.1 and WP_026369605.1).
- ATP + Riboflavin => ADP + FMN + H+ in the cytosol. Riboflavin kinase (EC 2.7.1.26), encoded by WP_026369773.1 or WP_026370558.1.
- ATP + FMN + H+ => FAD + Diphosphate in the cytosol. FMN adenylyltransferase (EC 2.7.7.2), encoded by WP_026369773.1.
- FMN + H+ + NADPH => Reduced FMN + NADP+ in the cytosol. FMN reductase (EC 1.5.1.39), no gene assigned.
- ATP + 1-deoxy-D-xylulose => ADP + 1-deoxy-D-xylulose 5-phosphate + H+ in the cytosol. 1-Deoxy-D-xylulose kinase (EC 2.7.1), encoded by WP_026370200.1.
- ATP + L-Cysteine + 1-deoxy-D-xylulose 5-phosphate + L-Tyrosine => 4-Methyl-5-(2-phosphoethyl)-thiazole + L-Alanine + AMP + CO2 + H+ + H2O + Diphosphate + 4-Hydroxy-benzyl alcohol in the cytosol. Thiazole phosphate synthesis, encoded by WP_043096998.1.
- D-Erythrose 4-phosphate + H2O + NAD+ <=> 4-Phospho-D-erythronate + 2 H+ + NADH in the cytosol. Erythrose 4-phosphate dehydrogenase (EC 1.2.1.72), encoded by WP_029215531.1.
- 4-Phospho-D-erythronate + NAD+ <=> H+ + NADH + 2-Oxo-3-hydroxy-4-phosphobutanoate in the cytosol. Erythronate 4-phosphate (4per) dehydrogenase (EC 1.1.1.290), no gene assigned.
- ATP + GDP => AMP + H+ + Guanosine 3',5'-bis(diphosphate) in the cytosol. GDP diphosphokinase (EC 2.7.6.5), encoded by WP_026370784.1.
- H2O + Guanosine 3',5'-bis(diphosphate) => GDP + Diphosphate in the cytosol. Guanosine-3',5'-bis(diphosphate) 3'-diphosphatase (EC 3.1.7.2), no gene assigned.
- Oxidized glutathione + H+ + NADPH <=> 2 Reduced glutathione + NADP+ in the cytosol. Glutathione oxidoreductase (EC 1.8.1.7), no gene assigned.
- Reduced glutathione + H2O => Cys-Gly + L-Glutamate in the periplasm. Glutathione hydralase (periplasmic) (EC 3.4.19, 3.4.19.13), no gene assigned.
- GTP + H2O => 2-Amino-4-hydroxy-6-(erythro-1,2,3-trihydroxypropyl)dihydropteridine triphosphate + Formate + H+ in the cytosol. GTP cyclohydrolase I (EC 3.5.4.16), encoded by WP_026370047.1.
- 2-Amino-4-hydroxy-6-(erythro-1,2,3-trihydroxypropyl)dihydropteridine triphosphate + H2O => Dihydroneopterin monophosphate + H+ + Diphosphate in the cytosol. Dihydroneopterin triphosphate pyrophosphatase (EC 3.6.1.67), encoded by WP_026369404.1 or WP_026370270.1 or WP_029214757.1.
- Dihydroneopterin monophosphate + H2O => Dihydroneopterin + Phosphate in the cytosol. Dihydroneopterin monophosphate dephosphorylase (EC 3.6.1.-), encoded by WP_026369102.1 or WP_026369404.1 or WP_026370270.1 or WP_029214757.1.
- Dihydroneopterin <=> 6-hydroxymethyl dihydropterin + Glycolaldehyde in the cytosol. Dihydroneopterin aldolase reversible (EC 4.1.2.25), encoded by WP_029215528.1.
- 6-hydroxymethyl dihydropterin + ATP => 6-hydroxymethyl-dihydropterin pyrophosphate + AMP + H+ in the cytosol. 6-hydroxymethyl-dihydropterin pyrophosphokinase (EC 2.7.6.3), encoded by WP_026370277.1.
- GTP + 3 H2O => 2,5-Diamino-6-(ribosylamino)-4-(3H)-pyrimidinone 5'-phosphate + Formate + 2 H+ + Diphosphate in the cytosol. GTP cyclohydrolase II (25drapp) (EC 3.5.4.25), encoded by WP_026369604.1.
- 2,5-Diamino-6-(ribosylamino)-4-(3H)-pyrimidinone 5'-phosphate + H+ + H2O => 5-Amino-6-(5'-phosphoribosylamino)uracil + Ammonium in the cytosol. Diaminohydroxyphosphoribosylaminopryrimidine deaminase (25drapp) (EC 3.5.4.26), encoded by WP_081752751.1.
- 5-Amino-6-(5'-phosphoribosylamino)uracil + H+ + NADPH => 5-Amino-6-(5'-phosphoribitylamino)uracil + NADP+ in the cytosol. 5-amino-6-(5-phosphoribosylamino)uracil reductase (EC 1.1.1.193), encoded by WP_043097606.1 or WP_081752751.1.
- 5-Amino-6-(5'-phosphoribitylamino)uracil + H2O => 4-(1-D-Ribitylamino)-5-aminouracil + Phosphate in the cytosol. Pyrimidine phosphatase (EC 3.1.3.-), encoded by WP_025745824.1.
- ATP + GTP => AMP + Guanosine 3'-diphosphate 5'-triphosphate + H+ in the cytosol. GTP diphosphokinase (EC 2.7.6.5), encoded by WP_026370784.1.
- Guanosine 3'-diphosphate 5'-triphosphate + H2O => GTP + Diphosphate in the cytosol. Guanosine 3'-diphosphate 5'-triphosphate 3'-diphosphatase (EC 3.1.7.2), no gene assigned.
- 4-Methyl-5-(2-hydroxyethyl)-thiazole + ATP => 4-Methyl-5-(2-phosphoethyl)-thiazole + ADP + H+ in the cytosol. Hydroxyethylthiazole kinase (EC 2.7.1.50), encoded by WP_026370606.1.
- 4-Amino-5-hydroxymethyl-2-methylpyrimidine + ATP => 4-Amino-2-methyl-5-phosphomethylpyrimidine + ADP + H+ in the cytosol. Hydroxymethylpyrimidine kinase (ATP) (EC 2.7.1.49), encoded by WP_026370604.1.
- Chorismate <=> Isochorismate in the cytosol. Isochorismate synthase (EC 5.4.4.2), encoded by WP_081752776.1.
- Isopentenyl diphosphate <=> Dimethylallyl diphosphate in the cytosol. Isopentenyl-diphosphate D-isomerase (EC 5.3.3.2), encoded by WP_029214761.1.
- Dimethylallyl diphosphate + Isopentenyl diphosphate => Geranyl diphosphate + Diphosphate in the cytosol. Dimethylallyltranstransferase (EC 2.5.1.1), encoded by WP_026369166.1 or WP_029215491.1.
- Geranyl diphosphate + Isopentenyl diphosphate => Farnesyl diphosphate + Diphosphate in the cytosol. Geranyltranstransferase (EC 2.5.1.10), encoded by WP_026369166.1 or WP_081752664.1.
- Farnesyl diphosphate + 5 Isopentenyl diphosphate => All-trans-Octaprenyl diphosphate + 5 Diphosphate in the cytosol. Octaprenyl pyrophosphate synthase (EC 2.5.1.90), encoded by WP_026369166.1.
- 1,4-Dihydroxy-2-naphthoate + H+ + All-trans-Octaprenyl diphosphate => 2-Demethylmenaquinol 8 + CO2 + Diphosphate in the cytosol. 1,4-dihydroxy-2-naphthoate octaprenyltransferase (EC 2.5.1.74), encoded by WP_081752646.1.
- 2-Demethylmenaquinol 8 + S-Adenosyl-L-methionine => S-Adenosyl-L-homocysteine + H+ + Menaquinol 8 in the cytosol. S-adenosylmethione:2-demthylmenaquinole methyltransferase (menaquinone 8) (EC 2.1.1.163), encoded by WP_026370719.1.
- Farnesyl diphosphate + 8 Isopentenyl diphosphate => 8 Diphosphate + Undecaprenyl diphosphate in the cytosol. Undecaprenyl diphosphate synthase (EC 2.5.1, 2.5.1.31, 2.5.1.), encoded by WP_029214983.1.
- H+ + Octanoyl-ACP (n-C8:0ACP) => Acyl carrier protein + Octanoate (protein bound) in the cytosol. Lipoyl(octanoyl) transferase, encoded by WP_029214794.1.
- 3-Methyl-2-oxobutanoate + H2O + 5,10-Methylenetetrahydrofolate => 2-Dehydropantoate + 5,6,7,8-Tetrahydrofolate in the cytosol. 3-methyl-2-oxobutanoate hydroxymethyltransferase (EC 2.1.2.11), encoded by WP_026369447.1.
- 2-Dehydropantoate + H+ + NADPH => NADP+ + (R)-Pantoate in the cytosol. 2-dehydropantoate 2-reductase (EC 1.1.1.169), encoded by WP_026370669.1.
- H2O + NAD+ => AMP + 2 H+ + NMN in the cytosol. NAD diphosphatase (EC 3.6.1.9), encoded by WP_025745597.1 or WP_052343941.1.
- ATP + NAD+ => ADP + H+ + NADP+ in the cytosol. NAD kinase (EC 2.7.1.23), encoded by WP_026370283.1.
- H2O + Nicotinamide => Nicotinate + Ammonium in the cytosol. Nicotinamidase (EC 3.5.1.19), encoded by WP_026370369.1 or WP_026370472.1.
- ATP + H2O + Nicotinate + 5-Phospho-alpha-D-ribose 1-diphosphate => ADP + Nicotinate D-ribonucleotide + Phosphate + Diphosphate in the cytosol. Nicotinic acid mononucleotide pyrophosphorylase (EC 6.3.4.21), encoded by WP_029214529.1.
- ATP + N Ribosylnicotinamide C11H15N2O5 => ADP + H+ + NMN in the cytosol. Ribosylnicotinamide kinase (EC 2.7.1.22), encoded by WP_029215382.1.
- 2-Succinyl-6-hydroxy-2,4-cyclohexadiene-1-carboxylate => H2O + O-Succinylbenzoate in the cytosol. O-succinylbenzoate-CoA synthase (EC 4.2.1.113), encoded by WP_029214451.1.
- ATP + CoA + O-Succinylbenzoate => AMP + Diphosphate + O-Succinylbenzoyl-CoA in the cytosol. O-succinylbenzoate-CoA ligase (EC 6.2.1.26), encoded by WP_029214452.1.
- H+ + O-Succinylbenzoyl-CoA => 1,4-dihydroxy-2-napthoyl-CoA + H2O in the cytosol. 1,4-dihydroxy-2-napthoyl-CoA synthase, encoded by WP_029214450.1.
- 1,4-dihydroxy-2-napthoyl-CoA + H2O => CoA + 1,4-Dihydroxy-2-naphthoate + H+ in the cytosol. 1,4-dihydroxy-2-napthoyl-CoA thioesterase, encoded by WP_052343931.1.
- O-Succinylbenzoyl-CoA => CoA + 1,4-Dihydroxy-2-naphthoate in the cytosol. Naphthoate synthase (EC 4.1.3.36), encoded by WP_029214450.1.
- S-Adenosyl-L-methionine + NADPH + L-Tyrosine => P-Cresol + 5'-Deoxyadenosine + Dehydroglycine + H+ + L-Methionine + NADP+ in the cytosol. Tyrosine lyase (EC 4.1.99.19), encoded by WP_025745783.1.

Genes: WP_081752509.1, WP_026370694.1, WP_043097477.1, WP_029214881.1, WP_026370719.1, WP_052343741.1, WP_043097606.1, WP_081752751.1, WP_081752626.1, WP_025745732.1, WP_081752761.1, WP_025745789.1, WP_026369262.1, WP_081752927.1, WP_026370289.1, WP_026369604.1, WP_029215339.1, WP_052344058.1, WP_081752646.1, WP_029214450.1, WP_052343931.1, WP_029215528.1, WP_026369166.1, WP_029215491.1, WP_026369102.1, WP_026369404.1, WP_026370270.1, WP_029214757.1, WP_026370055.1, WP_026370669.1, WP_026370200.1, WP_029215531.1, WP_026369773.1, WP_025746031.1, WP_026369581.1, WP_026370784.1, WP_025746040.1, WP_026369700.1, WP_043097228.1, WP_081752664.1, WP_026370047.1, WP_043097014.1, WP_026370606.1, WP_025746039.1, WP_026370604.1, WP_026370277.1, WP_029214542.1, WP_026370104.1, WP_026370909.1, WP_081752776.1, WP_029214761.1, WP_029214794.1, WP_026369188.1, WP_026369447.1, WP_026370918.1, WP_025745597.1, WP_052343941.1, WP_026370283.1, WP_029214529.1, WP_026370369.1, WP_026370472.1, WP_025745734.1, WP_026369446.1, WP_043097233.1, WP_026370635.1, WP_026370695.1, WP_081752522.1, WP_025745824.1, WP_025745951.1, WP_025745975.1, WP_025746036.1, WP_025745974.1, WP_026369291.1, WP_026370073.1, WP_026370827.1, WP_025745733.1, WP_026370558.1, WP_026369605.1, WP_026369603.1, WP_029215382.1, WP_025746041.1, WP_029214452.1, WP_029214451.1, WP_043096998.1, WP_026370605.1, WP_026370607.1, WP_025745783.1, WP_029214983.1, WP_025746037.1